Selenocompound metabolism - Pseudoalteromonas rubra
KEGG pathway prr00450
Organism: Pseudoalteromonas rubra (Prokaryotes > Bacteria > other Gammaproteobacteria > Pseudoalteromonas)
The steps and any description are KEGG's general ones. This genome's genes are matched to them by orthology.
Class: Metabolism > Metabolism of other amino acids

[Reactions]
- L-Selenocysteine => L-Alanine + Hydrogen selenide. L-Selenocysteine + Reduced acceptor <=> Hydrogen selenide + L-Alanine + Acceptor (R03599, EC 4.4.1.16). Catalysed by cysteine desulfurase / selenocysteine lyase: AT705_04200.
- Selenate => Adenylyl selenate. ATP + Selenate <=> Diphosphate + Adenylyl selenate (R04929, EC 2.7.7.4). Catalysed by sulfate adenylyltransferase subunit 1: AT705_13410; sulfate adenylyltransferase subunit 2: AT705_13415.
- L-Selenocysteine => L-Selenocystathionine. O-Phosphorylhomoserine + L-Selenocysteine <=> L-Selenocystathionine + Orthophosphate (R04944, EC 2.5.1.48). Catalysed by cystathionine gamma-synthase: AT705_13025.
- L-Selenocystathionine => Selenohomocysteine. L-Selenocystathionine + H2O <=> Selenohomocysteine + Ammonia + Pyruvate (R04941, EC 4.4.1.13). Catalysed by cysteine-S-conjugate beta-lyase: AT705_01520.
- Selenohomocysteine => L-Selenomethionine. Selenohomocysteine + 5-Methyltetrahydropteroyltri-L-glutamate <=> L-Selenomethionine + Tetrahydropteroyltri-L-glutamate (R09365, EC 2.1.1.13, 2.1.1.14). Catalysed by 5-methyltetrahydrofolate--homocysteine methyltransferase: metH (AT705_17925); 5-methyltetrahydropteroyltriglutamate--homocysteine methyltransferase: AT705_23225.
- L-Selenomethionine => Methaneselenol. L-Selenomethionine + H2O <=> Methaneselenol + Ammonia + 2-Oxobutanoate (R04770, EC 4.4.1.11). Catalysed by methionine-gamma-lyase: AT705_16925.
- L-Selenomethionine => Selenomethionyl-tRNA(Met). ATP + L-Selenomethionine + tRNA(Met) <=> AMP + Diphosphate + Selenomethionyl-tRNA(Met) (R04773, EC 6.1.1.10). Catalysed by methionyl-tRNA synthetase: AT705_01635, metG (AT705_04575).
- L-Selenocysteine => L-Selenocystathionine. O-Succinyl-L-homoserine + L-Selenocysteine <=> L-Selenocystathionine + Succinate (R04946, EC 2.5.1.48). Catalysed by cystathionine gamma-synthase: AT705_13025.
- Selenite => Hydrogen selenide. Hydrogen selenide + 3 NADP+ + 3 H2O <=> Selenite + 3 NADPH + 5 H+ (R03596, EC 1.8.1.9). Catalysed by thioredoxin reductase (NADPH): AT705_01350.
- Methylselenic acid => Methaneselenol. 2 NADPH + 2 H+ + Methylselenic acid <=> 2 NADP+ + 2 H2O + Methaneselenol (R09372, EC 1.8.1.9). Catalysed by thioredoxin reductase (NADPH): AT705_01350.
